Pathway: Monobactam biosynthesis - Fructilactobacillus carniphilus
KEGG pathway fcp00261
Organism: Fructilactobacillus carniphilus (Prokaryotes > Bacteria > Bacilli > Fructilactobacillus)
Genes are placed on KEGG's reference pathway by orthology. The organism may not use every step.
Only part of this genome's gene assignments is listed here.
Class: Metabolism > Biosynthesis of other secondary metabolites

## Reactions
- Pyruvate + L-Aspartate 4-semialdehyde => (2S,4S)-4-Hydroxy-2,3,4,5-tetrahydrodipicolinate. L-Aspartate 4-semialdehyde + Pyruvate <=> (2S,4S)-4-Hydroxy-2,3,4,5-tetrahydrodipicolinate + H2O (R10147, EC 4.3.3.7). Catalysed by 4-hydroxy-tetrahydrodipicolinate synthase: dapA (M3M37_05985).
- (2S,4S)-4-Hydroxy-2,3,4,5-tetrahydrodipicolinate => 2,3,4,5-Tetrahydrodipicolinate. 2,3,4,5-Tetrahydrodipicolinate + NAD+ + H2O <=> (2S,4S)-4-Hydroxy-2,3,4,5-tetrahydrodipicolinate + NADH + H+ (R04198, EC 1.17.1.8). Catalysed by 4-hydroxy-tetrahydrodipicolinate reductase: dapB (M3M37_05980).
- (2S,4S)-4-Hydroxy-2,3,4,5-tetrahydrodipicolinate => 2,3,4,5-Tetrahydrodipicolinate. 2,3,4,5-Tetrahydrodipicolinate + NADP+ + H2O <=> (2S,4S)-4-Hydroxy-2,3,4,5-tetrahydrodipicolinate + NADPH + H+ (R04199, EC 1.17.1.8). Catalysed by 4-hydroxy-tetrahydrodipicolinate reductase: dapB.
